A KEGG organism pathway
Organism: Paraglaciecola psychrophila (Prokaryotes > Bacteria > other Gammaproteobacteria > Paraglaciecola)
Derived from the reference map by orthology, which does not show that the pathway is active here.

Reaction sequence 1
(1) Pantothenate => D-4'-Phosphopantothenate. ATP + Pantothenate <=> ADP + D-4'-Phosphopantothenate (R03018, EC 2.7.1.33). Catalysed by type III pantothenate kinase: C427_5189.
(2) D-4'-Phosphopantothenate => (R)-4'-Phosphopantothenoyl-L-cysteine. CTP + D-4'-Phosphopantothenate + L-Cysteine <=> CMP + Diphosphate + (R)-4'-Phosphopantothenoyl-L-cysteine (R04231, EC 6.3.2.5). Catalysed by phosphopantothenoylcysteine decarboxylase / phosphopantothenate---cysteine ligase: C427_0055.
(3) (R)-4'-Phosphopantothenoyl-L-cysteine => Pantetheine 4'-phosphate. (R)-4'-Phosphopantothenoyl-L-cysteine <=> Pantetheine 4'-phosphate + CO2 (R03269, EC 4.1.1.36). Catalysed by phosphopantothenoylcysteine decarboxylase / phosphopantothenate---cysteine ligase: C427_0055.
(4) Pantetheine 4'-phosphate <=> Dephospho-CoA. ATP + Pantetheine 4'-phosphate <=> Diphosphate + Dephospho-CoA (R03035, EC 2.7.7.3). Catalysed by pantetheine-phosphate adenylyltransferase: C427_0065.
(5) Dephospho-CoA => CoA. ATP + Dephospho-CoA <=> ADP + CoA (R00130, EC 2.7.1.24). Catalysed by dephospho-CoA kinase: coaE (C427_1462).

Reaction sequence 2 (genes listed for only part of it)
(1) L-Valine <=> 3-Methyl-2-oxobutanoic acid. L-Valine + 2-Oxoglutarate <=> 3-Methyl-2-oxobutanoic acid + L-Glutamate (R01214, EC 2.6.1.42). Catalysed by branched-chain amino acid aminotransferase: C427_3917.
(2) 3-Methyl-2-oxobutanoic acid => 2-Dehydropantoate. 5,10-Methylenetetrahydrofolate + 3-Methyl-2-oxobutanoic acid + H2O <=> Tetrahydrofolate + 2-Dehydropantoate (R01226, EC 2.1.2.11). Catalysed by 3-methyl-2-oxobutanoate hydroxymethyltransferase: C427_0540.
(3) 2-Dehydropantoate <=> (R)-Pantoate. (R)-Pantoate + NADP+ <=> 2-Dehydropantoate + NADPH + H+ (R02472, EC 1.1.1.169). Catalysed by 2-dehydropantoate 2-reductase: C427_0305, C427_3068, C427_3578.
(4) New starting compound: L-Aspartate => beta-Alanine. Reaction R00489. No gene is listed for this step.
(5) (R)-Pantoate + beta-Alanine => Pantothenate. ATP + (R)-Pantoate + beta-Alanine <=> AMP + Diphosphate + Pantothenate (R02473, EC 6.3.2.1). Catalysed by pantoate--beta-alanine ligase: C427_0541.

Further reactions
  Pantetheine 4'-phosphate <=> Dephospho-CoA. Dephospho-CoA + H2O <=> Pantetheine 4'-phosphate + AMP (R03036, EC 3.6.1.9). Catalysed by nucleoside triphosphate diphosphatase: C427_0863.
  CoA + Apo-[acyl-carrier protein] => Acyl-carrier protein + Adenosine 3',5'-bisphosphate. CoA + Apo-[acyl-carrier protein] <=> Adenosine 3',5'-bisphosphate + Acyl-carrier protein (R01625, EC 2.7.8.7). Catalysed by holo-[acyl-carrier protein] synthase: acpS (C427_0861).
  Acyl-carrier protein => Pantetheine 4'-phosphate + Apo-[acyl-carrier protein]. Acyl-carrier protein + H2O <=> Pantetheine 4'-phosphate + Apo-[acyl-carrier protein] (R01623, EC 3.1.4.14). Catalysed by acyl carrier protein phosphodiesterase: C427_0150.
  Pyruvate => (S)-2-Acetolactate. (S)-2-Acetolactate + CO2 <=> 2 Pyruvate (R00226, EC 2.2.1.6). Catalysed by acetolactate synthase I/II/III large subunit: C427_4475, C427_4947; acetolactate synthase I/III small subunit: C427_4474.
  (S)-2-Acetolactate => (R)-2,3-Dihydroxy-3-methylbutanoate. (R)-2,3-Dihydroxy-3-methylbutanoate + NADP+ <=> (S)-2-Acetolactate + NADPH + H+ (R04439, EC 1.1.1.86). Catalysed by ketol-acid reductoisomerase: C427_0044.
  (R)-2,3-Dihydroxy-3-methylbutanoate => 3-Methyl-2-oxobutanoic acid. (R)-2,3-Dihydroxy-3-methylbutanoate <=> 3-Methyl-2-oxobutanoic acid + H2O (R04441, EC 4.2.1.9). Catalysed by dihydroxy-acid dehydratase: C427_1785.
  Pantetheine => Pantetheine 4'-phosphate. ATP + Pantetheine <=> ADP + Pantetheine 4'-phosphate (R02971, EC 2.7.1.33). Catalysed by type III pantothenate kinase: C427_5189.
  N-((R)-Pantothenoyl)-L-cysteine => (R)-4'-Phosphopantothenoyl-L-cysteine. ATP + N-((R)-Pantothenoyl)-L-cysteine <=> ADP + (R)-4'-Phosphopantothenoyl-L-cysteine (R04391, EC 2.7.1.33). Catalysed by type III pantothenate kinase: C427_5189.

The pathway described above: Pantothenate and CoA biosynthesis - Paraglaciecola psychrophila
KEGG pathway gps00770
Class: Metabolism > Metabolism of cofactors and vitamins

Modules complete in this genome
  Valine/isoleucine biosynthesis, pyruvate => valine / 2-oxobutanoate => isoleucine (M00019)
  Coenzyme A biosynthesis, pantothenate => CoA (M00120)
